# Protein homeostasis > protein quality control > ribosome-associated chaperone activities > NAC chaperone heterodimer > subunit beta

Organism: Lupinus albus
Source: MapMan bin assignment (PLAZA 5.0)

Genes assigned to this bin (4):
- Lalb_Chr01g0002281
- Lalb_Chr01g0002301
- Lalb_Chr19g0138831
- Lalb_Chr03g0025481

Identifier: 19.1.2.1.2
Parent bin: Protein homeostasis > protein quality control > ribosome-associated chaperone activities > NAC chaperone heterodimer
